L-glutamate biosynthesis via GLT pathway in Chenopodium quinoa

Class: Amino-acid biosynthesis. Proteins placed by automatic annotation (unreviewed entries).

Sub-pathway: L-glutamate from 2-oxoglutarate and L-glutamine (NAD(+) route)
Step 1 of 1: glutamate synthase (NADH) (EC 1.4.1.14). Genes: LOC110728845 (A0A803L2M5)
  2 L-glutamate + NAD(+) = L-glutamine + 2-oxoglutarate + NADH + H(+) [RHEA:13753]
